One subsystem of Gut microbiome atlas model msp_1245, a genome-scale metabolic model of Parvimonas sp. KA00067 (metagenomic species pangenome msp_1245): 13 reactions.
The model file names no subsystems; reactions are grouped by the subsystem or pathway that their identifiers have in BiGG, VMH, KEGG or MetaCyc, so a group may be only a fragment of its pathway.

- L-Serine + indol → H2O + L-Tryptophan in the cytosol. L-Serine hydro-lyase (adding indoleglycerol-phosphate) (EC 4.2.1.20), no gene assigned.
- H+ + Pretyrosine → H2O + CO2 + L-Phenylalanine in the cytosol. L-Arogenate hydro-lyase (decarboxylating) (EC 4.2.1.51, 4.2.1.91), no gene assigned.
- H2O + Phosphoenolpyruvate + D-Erythrose4-phosphate → Phosphate + H+ + DAHP in the cytosol. Phosphoenolpyruvate:D-erythrose-4-phosphate (EC 2.5.1.54, 4.1.2.15), no gene assigned.
- DAHP → Phosphate + H+ + 5-Dehydroquinate in the cytosol. 2-Dehydro-3-deoxy-D-arabino-heptonate 7-phosphate phosphate-lyase (EC 4.2.3.4, 4.6.1.3), no gene assigned.
- 5-Dehydroquinate → H2O + 3-Dehydroshikimate in the cytosol. 3-Dehydroquinate hydro-lyase (EC 4.2.1.10), no gene assigned.
- Glyceraldehyde3-phosphate + indol → Indoleglycerol phosphate in the cytosol. (1S,2R)-1-C-(indol-3-yl)glycerol 3-phosphate (EC 4.1.2.8, 4.2.1.20), no gene assigned.
- ATP + Shikimate → ADP + 3-phosphoshikimate in the cytosol. ATP:shikimate 3-phosphotransferase (EC 2.7.1.71), no gene assigned.
- Phosphoenolpyruvate + 3-phosphoshikimate ⇌ Phosphate + H+ + 5-O--1-Carboxyvinyl-3-phosphoshikimate in the cytosol. Phosphoenolpyruvate:3-phosphoshikimate (EC 2.5.1.19), no gene assigned.
- 5-O--1-Carboxyvinyl-3-phosphoshikimate → Phosphate + H+ + Chorismate in the cytosol. 5-O-(1-Carboxyvinyl)-3-phosphoshikimate phosphate-lyase (EC 4.2.3.5), no gene assigned.
- NH3 + Chorismate → H2O + Pyruvate + H+ + Anthranilate in the cytosol. Chorismate pyruvate-lyase (amino-accepting) (EC 4.1.3.27), no gene assigned.
- L-Glutamine + Chorismate → Pyruvate + L-Glutamate + H+ + Anthranilate in the cytosol. Chorismate pyruvate-lyase (amino-accepting) (EC 4.1.3.27), no gene assigned.
- Chorismate → Prephenate in the cytosol. Chorismate pyruvatemutase (EC 5.4.99.5), no gene assigned.
- H+ + Prephenate → H2O + CO2 + Phenylpyruvate in the cytosol. Prephenate hydro-lyase (decarboxylating) (EC 4.2.1.51, 4.2.1.91), no gene assigned.

Subsystem: Phenylalanine, tyrosine and tryptophan biosynthesis